Pathway: GnRH secretion - Panthera tigris altaica (Amur tiger)
KEGG pathway ptg04929
Organism: Panthera tigris altaica (Amur tiger) (Eukaryotes > Animals > Mammals > Carnivora)
Derived from the reference map by orthology, which does not show that the pathway is active here.
Class: Organismal Systems > Endocrine system

[Interactions and regulation (reference wiring, genes placed by orthology)]
- CACNA1G/CACNA1I is linked to TRPC1/TRPC4/TRPC5 (relation type not given).
- GABBR2/GABBR1 is linked to KCNJ11 group (KCNJ11, KCNJ5, 102959759 [KCNJ3], 102966763 [KCNJ6]) (relation type not given).
- GNAQ/GNA11 is linked to PLCB2 group (PLCB2, PLCB4, PLCB1, PLCB3) (relation type not given).
- PLCB2 group is linked to Diacylglycerol and D-myo-Inositol 1,4,5-trisphosphate (relation type not given).
- Diacylglycerol is linked to PRKCA/PRKCB/PRKCG, TRPC1/TRPC4/TRPC5 and KCNJ11 group (relation type not given).
- PRKCA/PRKCB/PRKCG is linked to HRAS/KRAS/NRAS and KCNN1/KCNN2/KCNN4 (relation type not given).
- HRAS/KRAS/NRAS is linked to RAF1 (relation type not given).
- RAF1 is linked to MAP2K1/MAP2K2 (relation type not given).
- MAP2K1/MAP2K2 is linked to MAPK3/MAPK1 (relation type not given).
- MAPK3/MAPK1 is linked to GNRH2/GNRH1 (relation type not given).
- D-myo-Inositol 1,4,5-trisphosphate is linked to ITPR1/ITPR2/ITPR3 (relation type not given).
- ITPR1/ITPR2/ITPR3 is linked to Calcium cation (relation type not given).
- Calcium cation is linked to PRKCA/PRKCB/PRKCG (relation type not given).
- Estradiol-17beta is linked to KISS1 (relation type not given).
- Testosterone is linked to KISS1 (relation type not given).
- ARRB1/ARRB2 is linked to MAPK3/MAPK1 (relation type not given).
- Estradiol-17beta is linked to ESR2 and GPER1 (relation type not given).
- ESR2 is linked to CACNA1G and CACNA1I (relation type not given).
- PIK3R3 group (PIK3R3, PIK3R1, PIK3R2, PIK3CD, PIK3CA, PIK3CB) is linked to AKT3/AKT2 (relation type not given).
- AKT3/AKT2 is linked to GNRH2/GNRH1 (relation type not given).

[Genes]
- PIK3CD (102953082): phosphatidylinositol-4,5-bisphosphate 3-kinase catalytic subunit delta [K00922; EC 2.7.1.153]
- PIK3CA (102965070): phosphatidylinositol-4,5-bisphosphate 3-kinase catalytic subunit alpha [K00922; EC 2.7.1.153]
- PIK3CB (102972487): phosphatidylinositol-4,5-bisphosphate 3-kinase catalytic subunit beta [K00922; EC 2.7.1.153]
- PIK3R3 (102949853): phosphoinositide-3-kinase regulatory subunit 3 [K02649]
- PIK3R1 (102952993): phosphoinositide-3-kinase regulatory subunit 1 [K02649]
- PIK3R2 (102967709): phosphoinositide-3-kinase regulatory subunit 2 [K02649]
- PRKCA (102968590): protein kinase C alpha [K02677; EC 2.7.11.13]
- HRAS (102952119): HRas proto-oncogene, GTPase [K02833]
- GPER1 (102968991): G protein-coupled estrogen receptor 1 [K04246]
- RAF1 (102955852): Raf-1 proto-oncogene, serine/threonine kinase [K04366; EC 2.7.11.1]
- MAP2K1 (102969757): mitogen-activated protein kinase kinase 1 [K04368; EC 2.7.12.2]
- MAP2K2 (102956808): mitogen-activated protein kinase kinase 2 [K04369; EC 2.7.12.2]
- MAPK3 (102960964): mitogen-activated protein kinase 3 [K04371; EC 2.7.11.24]
- MAPK1 (102964841): mitogen-activated protein kinase 1 [K04371; EC 2.7.11.24]
- ARRB1 (102950573): arrestin beta 1 [K04439]
- ARRB2 (102970356): arrestin beta 2 [K04439]
- AKT3 (102952603): AKT serine/threonine kinase 3 [K04456; EC 2.7.11.1]
- AKT2 (102954757): AKT serine/threonine kinase 2 [K04456; EC 2.7.11.1]
- GABBR2 (102951005): gamma-aminobutyric acid type B receptor subunit 2 [K04615]
- GABBR1 (102966499): gamma-aminobutyric acid type B receptor subunit 1 [K04615]
- GNAQ (102954227): G protein subunit alpha q [K04634]
- GNA11 (107181018): G protein subunit alpha 11 [K04635]
- CACNA1C (102956322): calcium voltage-gated channel subunit alpha1 C [K04850]
- CACNA1D (102958456): calcium voltage-gated channel subunit alpha1 D [K04851]
- CACNA1F (102950547): calcium voltage-gated channel subunit alpha1 F [K04853]
- CACNA1G (102969277): voltage-dependent calcium channel T type alpha-1G [K04854]
- CACNA1I (102952051): voltage-dependent calcium channel T type alpha-1I [K04856]
- CACNA1S (102949808): calcium voltage-gated channel subunit alpha1 S [K04857]
- KCNN1 (102966856): potassium intermediate/small conductance calcium-activated channel subfamily N member 1 [K04942]
- KCNN2 (102956767): potassium intermediate/small conductance calcium-activated channel subfamily N member 2 [K04943]
- KCNN4 (102958750): potassium calcium-activated channel subfamily N member 4 [K04945]
- HCN1 (102965753): hyperpolarization activated cyclic nucleotide-gated potassium channel 1 [K04954]
- HCN2 (102953171): hyperpolarization activated cyclic nucleotide-gated potassium channel 2 [K04955]
- HCN3 (102969864): hyperpolarization activated cyclic nucleotide-gated potassium channel 3 [K04956]
- ITPR1 (102963245): inositol 1,4,5-trisphosphate receptor type 1 [K04958]
- ITPR2 (102971840): inositol 1,4,5-trisphosphate receptor type 2 [K04959]
- ITPR3 (102967639): inositol 1,4,5-trisphosphate receptor type 3 [K04960]
- TRPC1 (102972482): transient receptor potential cation channel subfamily C member 1 [K04964]
- TRPC4 (102951356): transient receptor potential cation channel subfamily C member 4 [K04967]
- TRPC5 (102961651): transient receptor potential cation channel subfamily C member 5 [K04968]
- 102959759: G protein-activated inward rectifier potassium channel 1 [K04997]
- KCNJ5 (102965302): potassium voltage-gated channel subfamily J member 5 [K04999]
- 102966763: G protein-activated inward rectifier potassium channel 2 [K05000]
- KCNJ11 (102971792): potassium inwardly-rectifying channel subfamily J member 11 [K05004]
- GNRH2 (102950818): gonadotropin releasing hormone 2 [K05252]
- GNRH1 (102956137): gonadotropin releasing hormone 1 [K05252]
- PLCB2 (102959485): phospholipase C beta 2 [K05858; EC 3.1.4.11]
- PLCB4 (102960646): phospholipase C beta 4 [K05858; EC 3.1.4.11]
- PLCB1 (102961121): phospholipase C beta 1 [K05858; EC 3.1.4.11]
- PLCB3 (102961437): phospholipase C beta 3 [K05858; EC 3.1.4.11]
- SPP1 (102951907): secreted phosphoprotein 1 [K06250]
- KRAS (102957350): KRAS proto-oncogene, GTPase [K07827]
- NRAS (102952980): neuroblastoma RAS viral oncogene homolog [K07828]
- CGA (102954911): glycoprotein hormones, alpha polypeptide [K08522]
- ESR2 (102972623): estrogen receptor 2 [K08551]
- PRKCB (102952814): protein kinase C beta [K19662; EC 2.7.11.13]
- PRKCG (102956490): protein kinase C gamma [K19663; EC 2.7.11.13]
- KISS1 (102955631): KiSS-1 metastasis-suppressor [K23140]
